Organism: Thermococcus piezophilus. Proteins placed by automatic annotation (unreviewed entries).

Sub-pathway: L-histidine from 5-phospho-alpha-D-ribose 1-diphosphate
Step 1 of 9: ATP phosphoribosyltransferase (EC 2.4.2.17). Genes: hisG (A7C91_10580, A0A172WJM3)
  1-(5-phospho-beta-D-ribosyl)-ATP + diphosphate = 5-phospho-alpha-D-ribose 1-diphosphate + ATP [RHEA:18473]
Step 3 of 9: phosphoribosyl-AMP cyclohydrolase (EC 3.5.4.19); phosphoribosyl-ATP diphosphatase (EC 3.6.1.31). Genes: hisI (A7C91_10610, A0A172WJT9)
  1-(5-phospho-beta-D-ribosyl)-5'-AMP + H2O = 1-(5-phospho-beta-D-ribosyl)-5-[(5-phospho-beta-D-ribosylamino)methylideneamino]imidazole-4-carboxamide [RHEA:20049]
  1-(5-phospho-beta-D-ribosyl)-ATP + H2O = 1-(5-phospho-beta-D-ribosyl)-5'-AMP + diphosphate + H(+) [RHEA:22828]
Step 4 of 9: 1-(5-phosphoribosyl)-5-[(5-phosphoribosylamino)methylideneamino]imidazole-4-carboxamide isomerase (EC 5.3.1.16). Genes: hisA (A7C91_10600, A0A172WJB8)
  1-(5-phospho-beta-D-ribosyl)-5-[(5-phospho-beta-D-ribosylamino)methylideneamino]imidazole-4-carboxamide = 5-[(5-phospho-1-deoxy-D-ribulos-1-ylimino)methylamino]-1-(5-phospho-beta-D-ribosyl)imidazole-4-carboxamide [RHEA:15469]
Step 5 of 9: imidazole glycerol-phosphate synthase (EC 4.3.2.10). Genes: hisF (A7C91_10605, A0A172WJC7)
  5-[(5-phospho-1-deoxy-D-ribulos-1-ylimino)methylamino]-1-(5-phospho-beta-D-ribosyl)imidazole-4-carboxamide + L-glutamine = D-erythro-1-(imidazol-4-yl)glycerol 3-phosphate + 5-amino-1-(5-phospho-beta-D-ribosyl)imidazole-4-carboxamide + L-glutamate + H(+) [RHEA:24793]
Step 5 of 9: imidazole glycerol-phosphate synthase (EC 4.3.2.10); glutaminase (EC 3.5.1.2). Genes: hisH (A7C91_10595, A0A172WJA3)
  5-[(5-phospho-1-deoxy-D-ribulos-1-ylimino)methylamino]-1-(5-phospho-beta-D-ribosyl)imidazole-4-carboxamide + L-glutamine = D-erythro-1-(imidazol-4-yl)glycerol 3-phosphate + 5-amino-1-(5-phospho-beta-D-ribosyl)imidazole-4-carboxamide + L-glutamate + H(+) [RHEA:24793]
  L-glutamine + H2O = L-glutamate + NH4(+) [RHEA:15889]
Step 7 of 9: histidinol-phosphate transaminase (EC 2.6.1.9). Genes: hisC (A7C91_10615, A0A172WJQ7)
  L-histidinol phosphate + 2-oxoglutarate = 3-(imidazol-4-yl)-2-oxopropyl phosphate + L-glutamate [RHEA:23744]
Step 9 of 9: histidinol dehydrogenase (EC 1.1.1.23). Genes: hisD (A7C91_10585, A0A172WJG5)
  L-histidinol + 2 NAD(+) + H2O = L-histidine + 2 NADH + 3 H(+) [RHEA:20641]

Not placed at a step:
Other members. Genes: A7C91_10590 (A0A172WJC4)

Pathway: L-histidine biosynthesis (amino-acid biosynthesis) in Thermococcus piezophilus.
